# Glycerolipid metabolism - Corynebacterium aquilae
KEGG pathway caqu00561
Organism: Corynebacterium aquilae (Prokaryotes > Bacteria > Actinomycetota > Corynebacterium)
Projected from a reference pathway through KEGG orthologs, so not all of it need apply to this organism.
Class: Metabolism > Lipid metabolism

## Reactions
- 1-Acyl-sn-glycerol 3-phosphate => Phosphatidate. Phosphatidate + CoA <=> 1-Acyl-sn-glycerol 3-phosphate + Acyl-CoA (R02241, EC 2.3.1.51). Catalysed by 1-acyl-sn-glycerol-3-phosphate acyltransferase: CAQU_08570.
- 1,2-Diacyl-sn-glycerol => Triacylglycerol. Triacylglycerol + CoA <=> 1,2-Diacyl-sn-glycerol + Acyl-CoA (R02251, EC 2.3.1.20). Catalysed by diacylglycerol O-acyltransferase / trehalose O-mycolyltransferase / mycolyltransferase Ag85: CAQU_00185, CAQU_11905.
- sn-Glycerol 3-phosphate => Glycerol. sn-Glycerol 3-phosphate + H2O <=> Glycerol + Orthophosphate (R00841, EC 3.1.3.21). Catalysed by glycerol-1-phosphatase: CAQU_05995.
- Glycerol => sn-Glycerol 3-phosphate. ATP + Glycerol <=> ADP + sn-Glycerol 3-phosphate (R00847, EC 2.7.1.30). Catalysed by glycerol kinase: glpK (CAQU_11970).
- 1,2-Diacyl-sn-glycerol => Phosphatidate. ATP + 1,2-Diacyl-sn-glycerol <=> ADP + Phosphatidate (R02240, EC 2.7.1.107). Catalysed by diacylglycerol kinase (ATP): CAQU_03450.
- Glycerol <=> D-Glyceraldehyde. Glycerol + NADP+ <=> D-Glyceraldehyde + NADPH + H+ (R01041, EC 1.1.1.2). Catalysed by alcohol dehydrogenase (NADP+): CAQU_05385.

## Compounds on the reference map, across all species
UDP-glucose; Acyl-CoA; sn-Glycerol 3-phosphate; D-Glucose 1-phosphate; Glycerone phosphate; Glycerol; Fatty acid; Acyl-[acyl-carrier protein]; Glycerone; 3-Phospho-D-glycerate; D-Glycerate; Phosphatidate; Triacylglycerol; D-Glyceraldehyde; 2-Phospho-D-glycerate; 1,2-Diacyl-sn-glycerol; 1-Acyl-sn-glycerol 3-phosphate; 3-Hydroxypropanal; 1-Acylglycerol; Acyl phosphate; Propane-1,3-diol; 1,2-Diacyl-3-beta-D-galactosyl-sn-glycerol; 3-D-Glucosyl-1,2-diacylglycerol; 2-Acyl-3-O-(beta-D-galactosyl)-sn-glycerol; 1,2-Diacyl-3-[3-(alpha-D-N-acetylneuraminyl)-beta-D-galactosyl]-sn-glycerol; 3-beta-D-Galactosyl-sn-glycerol; Digalactosyl-diacylglycerol; Acyl1-monogalactosyl-diacylglycerol; Diglucosyldiacylglycerol; Glycerophosphoglycoglycerolipid; Lipoteichoic acid; 1,2-Diacyl-3-alpha-D-glucosyl-sn-glycerol; alpha-Kojibiosyldiacylglycerol; UDP-6-sulfoquinovose; Sulfoquinovosyldiacylglycerol; Glycerophosphoglycoglycerolipid; Lipoteichoic acid; 1,2-Diacyl-3-O-[beta-D-galactosyl-(1->6)-beta-D-galactosyl]-sn-glycerol

## Related pathways
- Glycolysis / Gluconeogenesis; Fatty acid degradation; Glycerophospholipid metabolism
